Folate Metabolism in Croceicoccus mobilis Ery22
Subsystem of EMBL GEMs Croceicoccus mobilis Ery22, a genome-scale metabolic model of Croceicoccus mobilis Ery22. It holds 12 reactions and 11 genes.
The model file names no subsystems; reactions are grouped by the subsystem or pathway that their identifiers have in BiGG, VMH, KEGG or MetaCyc, so a group may be only a fragment of its pathway.

1. Alkaline phosphatase  Dihydroneopterin (AKP1), EC 3.1.3.1
   2-Amino-4-hydroxy-6-(erythro-1,2,3-trihydroxypropyl)dihydropteridine triphosphate + 3 H2O => Dihydroneopterin + 2 H+ + 3 Phosphate  (cytosol)
   Genes: WP_066777003.1

2. Folate reductase (FOLR2), EC 1.5.1.3
   NADPH + Folate => 7,8-Dihydrofolate + NADP+  (cytosol)
   Genes: WP_066773167.1

3. Glycolaldehyde dehydrogenase (GCALDD), EC 1.2.1.21
   Glycolaldehyde + H2O + NAD+ => Glycolate + 2 H+ + NADH  (cytosol)
   Genes: WP_066773631.1 or WP_066775939.1

4. 2-amino-4-hydroxy-6-hydroxymethyldihydropteridine diphosphokinase (HPPK)
   ATP + 2 Amino 4 hydroxy 6 hydroxymethyl 7 8 dihydropteridine => AMP + H+ + 2 Amino 4 hydroxy 6 hydroxymethyl 7 8 dihydropteridine diphosphate  (cytosol)
   Genes: WP_066773947.1

5. Dihydropteroate synthase (FOLD3), EC 2.5.1.15
   4-Aminobenzoate + 2 Amino 4 hydroxy 6 hydroxymethyl 7 8 dihydropteridine diphosphate => Dihydropteroate + Diphosphate  (cytosol)
   Genes: WP_066771132.1 or WP_066773947.1

6. Methylenetetrahydrofolate dehydrogenase (NADP) (MTHFD), EC 1.5.1.5
   5,10-Methylenetetrahydrofolate + NADP+ <=> 5,10-Methenyltetrahydrofolate + NADPH  (cytosol)
   Genes: WP_066768987.1 or WP_066772620.1

7. Methenyltetrahydrofolate cyclohydrolase (MTHFC), EC 3.5.4.9
   H2O + 5,10-Methenyltetrahydrofolate <=> 10-Formyltetrahydrofolate + H+  (cytosol)
   Genes: WP_066768987.1 or WP_066772620.1

8. Formyltetrahydrofolate deformylase (FTHFD), EC 3.5.1.10
   10-Formyltetrahydrofolate + H2O => Formate + H+ + 5,6,7,8-Tetrahydrofolate  (cytosol)
   Genes: WP_066769008.1

9. Tetrahydrofolate aminomethyltransferase (THFAT), EC 2.1.2.10
   H2O + 5,10-Methenyltetrahydrofolate => 5-Formyltetrahydrofolate + H+  (cytosol)
   Genes: WP_066775704.1

10. 5-Formyltetrahydrofolate (GLUFT), EC 2.1.2.5
   5-Formyltetrahydrofolate + L-Glutamate + H+ => 5,6,7,8-Tetrahydrofolate + N-Formyl-L-glutamate  (cytosol)

11. 5,10-methylenetetrahydrofolate reductase (NADH) (MTHFR2), EC 1.5.1.20
   2 H+ + 5,10-Methylenetetrahydrofolate + NADH => 5-Methyltetrahydrofolate + NAD+  (cytosol)
   Genes: WP_066774435.1

12. 5,10-methylenetetrahydrofolate reductase (NADH) (MTHFR2_1), EC 1.5.1.20
   H+ + 5,10-Methylenetetrahydrofolate + NADH => 5-Methyltetrahydrofolate + NAD+  (cytosol)
   Genes: WP_066774435.1